A KEGG organism pathway
Organism: Phytobacter ursingii (Prokaryotes > Bacteria > Enterobacteria > Phytobacter)
Genes are placed on KEGG's reference pathway by orthology. The organism may not use every step.

[Genes]
AB182_20085: D-alanine--D-alanine ligase [K01921; EC 6.3.2.4]
ddl (AB182_21250): D-alanine--D-alanine ligase [K01921; EC 6.3.2.4]
AB182_15275: alanine racemase [K01775; EC 5.1.1.1]
alr (AB182_23385): alanine racemase [K01775; EC 5.1.1.1]
murF (AB182_21280): UDP-N-acetylmuramoyl-tripeptide--D-alanyl-D-alanine ligase [K01929; EC 6.3.2.10]
mraY (AB182_21275): phospho-N-acetylmuramoyl-pentapeptide-transferase [K01000; EC 2.7.8.13]
murG (AB182_21260): UDP-diphospho-muramoylpentapeptide beta-N-acetylglucosaminyltransferase [K02563; EC 2.4.1.227]

The pathway described above: Vancomycin resistance - Phytobacter ursingii
KEGG pathway kin01502
Class: Human Diseases > Drug resistance: antimicrobial
